Organism: Chenopodium quinoa
Source: MapMan bin assignment (MapMan store resource 546)

Genes assigned to this bin (2):
- aur62000660-ra
- aur62005294-ra

MapMan bin: Photosynthesis > photophosphorylation > photosystem II > photosynthetic acclimation > non-photochemical quenching (NPQ) > qE/qZ-type quenching > xanthophyll cycle > violaxanthin de-epoxidase (VDE)
Identifier: 1.1.1.5.3.1.2.1
Parent bin: Photosynthesis > photophosphorylation > photosystem II > photosynthetic acclimation > non-photochemical quenching (NPQ) > qE/qZ-type quenching > xanthophyll cycle
